L-methionine biosynthesis via de novo pathway in Pseudovibrio denitrificans

Class: Amino-acid biosynthesis. Proteins placed by automatic annotation (unreviewed entries).

Sub-pathway: L-homocysteine from O-succinyl-L-homoserine
Step 1 of 1. Genes: metZ (SAMN05444141_103158, A0A1I7AKI5)
  O-succinyl-L-homoserine + hydrogen sulfide = L-homocysteine + succinate [RHEA:27826]

Sub-pathway: L-homoserine from L-aspartate
Step 1 of 3: aspartate kinase (EC 2.7.2.4). Genes: SAMN05444141_10310 (A0A1I7AFD6)
  L-aspartate + ATP = 4-phospho-L-aspartate + ADP [RHEA:23776]
Step 2 of 3: aspartate-semialdehyde dehydrogenase (EC 1.2.1.11). Genes: asd (SAMN05444141_109289, A0A1I7DPK2)
  L-aspartate 4-semialdehyde + phosphate + NADP(+) = 4-phospho-L-aspartate + NADPH + H(+) [RHEA:24284]

Sub-pathway: L-methionine from L-homocysteine (MetH route)
Step 1 of 1: methionine synthase (EC 2.1.1.13). Genes: SAMN05444141_102286 (A0A1I6ZEX8)
  (6S)-5-methyl-5,6,7,8-tetrahydrofolate + L-homocysteine = (6S)-5,6,7,8-tetrahydrofolate + L-methionine [RHEA:11172]

Sub-pathway: O-acetyl-L-homoserine from L-homoserine
Step 1 of 1: homoserine O-acetyltransferase (EC 2.3.1.31). Genes: metXA (SAMN05444141_103145, A0A1I7AK53)
  L-homoserine + acetyl-CoA = O-acetyl-L-homoserine + CoA [RHEA:13701]

Not placed at a step:
Other members. Genes: SAMN05444141_104211 (A0A1I7BQX2)
